Organism: Microstroma glucosiphilum. Proteins placed by automatic annotation (unreviewed entries).

Sub-pathway: CDP-diacylglycerol from sn-glycerol 3-phosphate
Step 3 of 3: phosphatidate cytidylyltransferase (EC 2.7.7.41). Genes: BCV69DRAFT_259223 (A0A316U6X0)
  a 1,2-diacyl-sn-glycero-3-phosphate + CTP + H(+) = a CDP-1,2-diacyl-sn-glycerol + diphosphate [RHEA:16229]

Not placed at a step:
Other members. Genes: BCV69DRAFT_250729 (A0A316U4N2)

Pathway: CDP-diacylglycerol biosynthesis (phospholipid metabolism) in Microstroma glucosiphilum.
